A KEGG organism pathway
Organism: Thrips palmi (melon thrips) (Eukaryotes > Animals > Insects > other Insecta)
Projected from a reference pathway through KEGG orthologs, so not all of it need apply to this organism.

Reaction sequence 1
1. sn-Glycerol 3-phosphate => 1-Acyl-sn-glycerol 3-phosphate. sn-Glycerol 3-phosphate + Acyl-CoA <=> 1-Acyl-sn-glycerol 3-phosphate + CoA (R00851, EC 2.3.1.15). Catalysed by glycerol-3-phosphate O-acyltransferase 1/2: mino (117654073); glycerol-3-phosphate O-acyltransferase 3/4: Gpat4 (117641875).
2. 1-Acyl-sn-glycerol 3-phosphate => Phosphatidate. Phosphatidate + CoA <=> 1-Acyl-sn-glycerol 3-phosphate + Acyl-CoA (R02241, EC 2.3.1.51). Catalysed by lysophosphatidate acyltransferase: 117641675, 117645031; lysocardiolipin and lysophospholipid acyltransferase: 117649675; lysophosphatidic acid acyltransferase / lysophosphatidylinositol acyltransferase: 117644081; lysophosphatidiate acyltransferase: 117643603.
3. Phosphatidate => 1,2-Diacyl-sn-glycerol. Phosphatidate + H2O <=> 1,2-Diacyl-sn-glycerol + Orthophosphate (R02239, EC 3.1.3.4). Catalysed by phospholipid phosphatase: 117639289, 117642200, 117643070; phosphatidate phosphatase LPIN: Lpin (117652251); diacylglycerol diphosphate phosphatase / phosphatidate phosphatase: 117647684.
4. 1,2-Diacyl-sn-glycerol => Triacylglycerol. Triacylglycerol + CoA <=> 1,2-Diacyl-sn-glycerol + Acyl-CoA (R02251, EC 2.3.1.20). Catalysed by diacylglycerol O-acyltransferase 1: 117645964, mdy (117647150); diacylglycerol O-acyltransferase 2: 117652671.

Reaction sequence 2
1. Triacylglycerol => 1,2-Diacyl-sn-glycerol. Triacylglycerol + H2O <=> 1,2-Diacyl-sn-glycerol + Fatty acid (R02250, EC 3.1.1.3). Catalysed by pancreatic triacylglycerol lipase: 117639280, 117650288; pancreatic lipase-related protein 1: 117638954, 117639019, 117647088, 117649322; pancreatic lipase-related protein 2: 117645425.
2. 1,2-Diacyl-sn-glycerol => 1-Acylglycerol. 1,2-Diacyl-sn-glycerol + H2O <=> 1-Acylglycerol + Fatty acid (R02687, EC 3.1.1.3). Catalysed by pancreatic triacylglycerol lipase: 117639280, 117650288; pancreatic lipase-related protein 1: 117638954, 117639019, 117647088, 117649322; pancreatic lipase-related protein 2: 117645425.
3. 1-Acylglycerol => Glycerol. 1-Acylglycerol + H2O <=> Glycerol + Fatty acid (R01351, EC 3.1.1.23). Catalysed by abhydrolase domain-containing protein 16A: 117653975.

Further reactions
  Glycerol => sn-Glycerol 3-phosphate. ATP + Glycerol <=> ADP + sn-Glycerol 3-phosphate (R00847, EC 2.7.1.30). Catalysed by glycerol kinase: 117641777, Gk2 (117647190), 117647421, 117653926.
  1-Acylglycerol => 1-Acyl-sn-glycerol 3-phosphate. ATP + 1-Acylglycerol <=> ADP + 1-Acyl-sn-glycerol 3-phosphate (R02757, EC 2.7.1.94). Catalysed by acylglycerol kinase: Mulk (117652520).
  1-Acylglycerol => 1,2-Diacyl-sn-glycerol. Acyl-CoA + 1-Acylglycerol <=> CoA + 1,2-Diacyl-sn-glycerol (R03755, EC 2.3.1.22). Catalysed by 2-acylglycerol O-acyltransferase 2: 117642256, 117645085, 117653260; 2-acylglycerol O-acyltransferase 1: 117647301, 117647946, 117648493; DGAT1/2-independent enzyme synthesizing storage lipids: 117645804.
  1,2-Diacyl-sn-glycerol => Phosphatidate. ATP + 1,2-Diacyl-sn-glycerol <=> ADP + Phosphatidate (R02240, EC 2.7.1.107). Catalysed by diacylglycerol kinase (ATP): 117640037, rdgA (117645508), Dgkepsilon (117649630), 117652407, Dgk (117654095).
  1-Acylglycerol => 1,2-Diacyl-sn-glycerol. 2,3-Dehydroacyl-CoA + 1-Acylglycerol <=> CoA + 1,2-Diacyl-sn-glycerol (R03756, EC 2.3.1.22). Catalysed by 2-acylglycerol O-acyltransferase 2: 117642256, 117645085, 117653260; 2-acylglycerol O-acyltransferase 1: 117647301, 117647946, 117648493; DGAT1/2-independent enzyme synthesizing storage lipids: 117645804.
  Glycerol <=> D-Glyceraldehyde. Glycerol + NAD+ <=> D-Glyceraldehyde + NADH + H+ (R01036, EC 1.1.1.21). Catalysed by aldehyde reductase: 117647499, 117647548.
  D-Glyceraldehyde <=> D-Glycerate. D-Glyceraldehyde + NAD+ + H2O <=> D-Glycerate + NADH + H+ (R01752, EC 1.2.1.3). Catalysed by aldehyde dehydrogenase (NAD+): 117643165, 117643275, Aldh (117644841); aldehyde dehydrogenase family 7 member A1: Aldh7A1 (117644889).
  D-Glycerate => 2-Phospho-D-glycerate. D-Glycerate + ATP <=> 2-Phospho-D-glycerate + ADP (R08572, EC 2.7.1.165). Catalysed by glycerate 2-kinase: 117647573.
  Glycerol <=> D-Glyceraldehyde. Glycerol + NADP+ <=> D-Glyceraldehyde + NADPH + H+ (R01041, EC 1.1.1.2, 1.1.1.21). Catalysed by alcohol dehydrogenase (NADP+): 117640162, 117643307, 117643308, 117643309, 117643310, 117643311, 117643535, 117644216, 117645880, 117645902, 117646909; aldehyde reductase: 117647499, 117647548.

Name of this pathway: Glycerolipid metabolism - Thrips palmi (melon thrips)
KEGG pathway tpal00561
Class: Metabolism > Lipid metabolism

Modules complete in this genome
  Acylglycerol degradation (M00098)
  Triacylglycerol biosynthesis (M00089)
